Tight junction - Coturnix japonica (Japanese quail)
KEGG pathway cjo04530
Organism: Coturnix japonica (Japanese quail) (Eukaryotes > Animals > Birds > Galliformes)
Genes are placed on KEGG's reference pathway by orthology. The organism may not use every step.
Class: Cellular Processes > Cellular community - eukaryotes

Interactions and regulation (reference wiring, genes placed by orthology)
* Key: -> activation, -| inhibition, => induced expression, =| repressed expression, --- binding, -+- dissociation, ..> indirect effect, -/- lost interaction, ... state change.
* CDC42 -> PARD6B/PARD6G/PARD6A
* PARD6B/PARD6G/PARD6A --- PALS1; PRKCI/PRKCZ
* PRKCI/PRKCZ --- AMOT/AMOTL1/AMOTL2
* PRKCI/PRKCZ -> PARD3; LLGL2/LLGL1 (phosphorylation)
* AMOT/AMOTL1/AMOTL2 -| ARHGAP17
* ARHGAP17 -| CDC42; RAC1
* PARD3 -| TIAM1
* TIAM1 -> RAC1
* LLGL2/LLGL1 --- DLG1; SCRIB
* PALS1 --- MPP4; PATJ; MPDZ
* PATJ --- AMOT/AMOTL1/AMOTL2
* MPDZ --- AMOT/AMOTL1/AMOTL2
* PPP2CB group (PPP2CB, PPP2CA, PPP2R2D, PPP2R2C, PPP2R2A, PPP2R2B, 107307645 [PPP2R1]) -| PRKCI/PRKCZ (dephosphorylation)
* NF2/107322443 [NF2] -| AMOT/AMOTL1/AMOTL2
* CLDN34 group (CLDN34, CLDN7, CLDN8, CLDN14, CLDN10, CLDN1, CLDN23, CLDN20, CLDN2, CLDN18, CLDN11, CLDN16, CLDN5, CLDN3, CLDN25, CLDN19, CLDN12, 107324050 [CLDN], 107317818 [CLDN], 107313287 [CLDN], 107313288 [CLDN], 107322708 [CLDN], 107322710 [CLDN], 107323391 [CLDN]) --- CLDN34 group
* CLDN34 group --- TJP3; PARD3; TJP1
* TJP3 --- PATJ
* TJP1 --- TJAP1
* TJAP1 --- the complex of DLG3 + DLG2
* TJP1 --- CGN; CGNL1
* CGN -> GATA4
* GATA4 => CLDN34 group
* OCLN --- OCLN
* OCLN --- PARD3; TJP1
* F11R/JAM2/JAM3 --- F11R/JAM2/JAM3
* F11R/JAM2/JAM3 --- PARD3; TJP1
* POPDC1 --- POPDC1
* POPDC1 --- TJP1
* RHOA -> GATA4
* NEDD4/NEDD4L ubiquitinates DLG3
* MARVELD3/107309600 [MARVELD3] --- MARVELD3/107309600 [MARVELD3]
* MARVELD3/107309600 [MARVELD3] -| MAP3K1
* MAP3K1 -> MAPK10/MAPK8/MAPK9 (phosphorylation)
* MAPK10/MAPK8/MAPK9 -> JUN (phosphorylation)
* JUN => 107324620 [CD1]/107321564 [CD1]/107321561 [CD1]
* TJP1 -| YBX3
* CFTR --- TJP1; NHERF1
* NHERF1 --- EZR/RDX/MSN
* EZR/RDX/MSN --- ACTG1/ACTB/107318625 [ACTB_G1]
* HSPA4 -| TJP1
* the complex of CDK4 + YBX3 --- CDK4
* the complex of CDK4 + YBX3 -> CCND1
* the complex of CDK4 + YBX3 => PCNA
* the complex of CDK4 + YBX3 =| ERBB2; RUNX1
* Calcium cation -> MAP3K5
* MAP3K5 -> 107307804 [MAP2K7]
* 107307804 [MAP2K7] -> MAPK10/MAPK8/MAPK9
* MAPK10/MAPK8/MAPK9 -> SRC
* SRC -> TJP1; OCLN (phosphorylation)
* PRKCE -> EZR/RDX/MSN (phosphorylation)
* TJP1 --- CTTN/107316499 [CTTN]
* CGN --- ARHGEF18
* ARHGEF18 -> RHOA
* ARHGEF18 --- PATJ
* RHOA -> ROCK1/ROCK2
* ROCK1/ROCK2 -> MYL2
* CTTN/107316499 [CTTN] --- ACTR2 group (ACTR2, ACTR3B, ACTR3, ARPC5, ARPC5L, ARPC4, ARPC3, ARPC1A, ARPC1B, ARPC2); ACTG1/ACTB/107318625 [ACTB_G1]; WHAMM/WAS
* PPP2CB group -| OCLN (dephosphorylation)
* the complex of ACTR2 group + ACTG1/ACTB/107318625 [ACTB_G1] + WHAMM/WAS --- ACTR2 group
* PARD3 -> PATJ
* IGSF5 --- IGSF5
* IGSF5 --- MAGI1
* MAGI1 --- SYNPO; ACTN1
* ACTN1 --- MICALL2
* MICALL2 --- RAB8A/RAB8B
* PRKCI/PRKCZ -| EPB41L4B (phosphorylation)
* PRKCI/PRKCZ --- PARD6B/PARD6G/PARD6A
* PRKCI/PRKCZ -> STK11 (phosphorylation)
* EPB41L4B -> ARHGEF18
* STK11 -> PRKAA1 group (PRKAA1, PRKAA2, PRKAB2, PRKAB1, PRKAG2, PRKAG3, PRKAG1) (phosphorylation)
* STK11 -> ARHGEF18
* PRKAA1 group -> MYL2 (phosphorylation, indirect effect)
* MYL2 -> MYH9 group (MYH9, MYH11, MYH10, MYL9, 107310048 [MYL12])
* ACTG1/ACTB/107318625 [ACTB_G1] --- SYNPO; ACTN1
* OCEL1/MARVELD2 --- OCEL1/MARVELD2
* OCEL1/MARVELD2 --- TJP1; 107315109 [TUBA] group (107315109 [TUBA], 107315114 [TUBA], 107312307 [TUBA], 107312375 [TUBA], 107324657 [TUBA], 107318417 [TUBA], 107316923 [TUBA], 107325742 [TUBA], 107325743 [TUBA])
* 107315109 [TUBA] group -> CDC42
* CDC42 -> WHAMM/WAS
* WHAMM/WAS --- ACTR2 group; ACTG1/ACTB/107318625 [ACTB_G1]
* ACTR2 group --- ACTG1/ACTB/107318625 [ACTB_G1]
* TJP1 --- 107315109 [TUBA] group
* F11R --- F11R
* F11R --- AFDN
* AFDN --- TJP1/TJP2; RAP1A
* RAP1A -> ITGB1 (indirect effect)
* TJP1/TJP2 --- RAPGEF2
* RAPGEF2 -> RAP2C
* RAP2C -| RHOA
* F11R --- RAPGEF6; TJP1/TJP2
* RAPGEF6 -> RAP1A

Genes
* CLDN34 (107325744): claudin-34 [K06087]
* CLDN7 (107307377): claudin-7 [K06087]
* CLDN8 (107323969): claudin-8-like [K06087]
* CLDN14 (107323991): claudin-14 [K06087]
* 107324050: claudin-8-like [K06087]
* CLDN10 (107308007): claudin-10 isoform X1 [K06087]
* 107317818: claudin-19-like isoform X1 [K06087]
* CLDN1 (107318265): claudin-1 [K06087]
* CLDN23 (107313506): claudin-23 [K06087]
* 107313287: claudin-22-like [K06087]
* 107313288: claudin-22-like [K06087]
* CLDN20 (107311608): claudin-20 [K06087]
* CLDN2 (107312820): claudin-2 [K06087]
* CLDN18 (107317997): claudin-18 isoform X2 [K06087]
* CLDN11 (107318325): claudin-11 [K06087]
* CLDN16 (107318099): claudin-16 [K06087]
* CLDN5 (107321057): claudin-5 [K06087]
* 107322708: claudin-4-like [K06087]
* 107322710: claudin-4-like [K06087]
* CLDN3 (107322722): claudin-3 [K06087]
* CLDN25 (107324139): putative claudin-25 [K06087]
* 107323391: claudin-16-like [K06087]
* CLDN19 (107323392): claudin-19 [K06087]
* CLDN12 (107309011): claudin-12 [K06087]
* OCLN (107325447): occludin [K06088]
* F11R (107324344): junctional adhesion molecule A [K06089]
* JAM2 (107322597): junctional adhesion molecule B isoform X1 [K06735]
* JAM3 (107324165): junctional adhesion molecule C [K06785]
* POPDC1 (107311837): blood vessel epicardial substance isoform X1 [K21108]
* CDC42 (107323393): cell division control protein 42 homolog isoform X1 [K04393]
* PARD6B (107323064): partitioning defective 6 homolog beta [K06093]
* PARD6G (107309936): partitioning defective 6 homolog gamma [K06093]
* PARD6A (107319120): partitioning defective 6 homolog alpha-like isoform X1 [K06093]
* PALS1 (107314973): MAGUK p55 subfamily member 5 [K06091]
* MPP4 (107316518): MAGUK p55 subfamily member 4 [K21109]
* TJP3 (107325496): tight junction protein ZO-3 isoform X1 [K06097]
* PATJ (107317728): inaD-like protein isoform X1 [K06092]
* MPDZ (107306132): LOW QUALITY PROTEIN: multiple PDZ domain protein [K06095]
* PRKCZ (107323428): protein kinase C zeta type [K18952; EC 2.7.11.13]
* PRKCI (107318323): protein kinase C iota type isoform X1 [K06069; EC 2.7.11.13]
* AMOT (107312765): angiomotin isoform X1 [K16819]
* AMOTL1 (107308428): angiomotin-like protein 1 isoform X1 [K06104]
* AMOTL2 (107317976): angiomotin-like protein 2 isoform X1 [K06104]
* ARHGAP17 (107320651): rho GTPase-activating protein 17 isoform X1 [K20638]
* RAC1 (107320829): ras-related C3 botulinum toxin substrate 1 isoform X2 [K04392]
* NF2 (107321333): merlin isoform X1 [K16684]
* 107322443: merlin-like [K16684]
* LLGL2 (107322348): LOW QUALITY PROTEIN: LLGL scribble cell polarity complex component 2 [K06094]
* LLGL1 (107320585): lethal(2) giant larvae protein homolog 1 [K06094]
* DLG1 (107318156): disks large homolog 1 isoform X4 [K12076]
* SCRIB (107310645): protein scribble homolog [K16175]
* PPP2CB (107313198): serine/threonine-protein phosphatase 2A catalytic subunit beta isoform [K04382; EC 3.1.3.16]
* PPP2CA (107320210): serine/threonine-protein phosphatase 2A catalytic subunit alpha isoform [K04382; EC 3.1.3.16]
* 107307645: LOW QUALITY PROTEIN: serine/threonine-protein phosphatase 2A 65 kDa regulatory subunit A alpha isoform-like [K03456]
* PPP2R2D (107316269): serine/threonine-protein phosphatase 2A 55 kDa regulatory subunit B delta isoform [K04354]
* PPP2R2C (107314026): protein phosphatase 2, regulatory subunit B, gamma [K04354]
* PPP2R2A (107323661): serine/threonine-protein phosphatase 2A 55 kDa regulatory subunit B alpha isoform isoform X1 [K04354]
* PPP2R2B (107320040): LOW QUALITY PROTEIN: serine/threonine-protein phosphatase 2A 55 kDa regulatory subunit B beta isoform [K04354]
* PARD3 (107308917): partitioning defective 3 homolog isoform X6 [K04237]
* TIAM1 (107322765): T-lymphoma invasion and metastasis-inducing protein 1 isoform X1 [K05731]
* TJP1 (107318600): tight junction protein ZO-1 isoform X1 [K05701]
* TJAP1 (107311313): tight junction-associated protein 1 isoform X1 [K06105]
* DLG2 (107308468): disks large homolog 2 isoform X26 [K12075]
* DLG3 (107312495): disks large homolog 3 isoform X1 [K21098]
* NEDD4 (107318678): E3 ubiquitin-protein ligase NEDD4 isoform X1 [K10591; EC 2.3.2.26]
* NEDD4L (107325935): E3 ubiquitin-protein ligase NEDD4-like isoform X4 [K13305; EC 2.3.2.26]
* CGN (107324569): cingulin isoform X1 [K06102]
* CGNL1 (107318516): cingulin-like protein 1 isoform X1 [K21110]
* RHOA (107319611): transforming protein RhoA [K04513]
* GATA4 (107312393): transcription factor GATA-4 isoform X2 [K09183]
* MARVELD3 (107319465): MARVEL domain-containing protein 3 [K21099]
* 107309600: MARVEL domain-containing protein 3-like [K21099]
* MAP3K1 (107306009): LOW QUALITY PROTEIN: mitogen-activated protein kinase kinase kinase 1 [K04416; EC 2.7.11.25]
* MAPK10 (107313439): mitogen-activated protein kinase 10 isoform X1 [K04440; EC 2.7.11.24]
* MAPK8 (107315851): mitogen-activated protein kinase 8 [K04440; EC 2.7.11.24]
* MAPK9 (107320159): mitogen-activated protein kinase 9 isoform X1 [K04440; EC 2.7.11.24]
* JUN (107317693): transcription factor AP-1 [K04448]
* 107324620: antigen-presenting glycoprotein CD1d-like isoform X1 [K06448]
* 107321564: T-cell surface glycoprotein CD1b-3-like isoform X1 [K06448]
* 107321561: antigen-presenting glycoprotein CD1d-like isoform X2 [K06448]
* CFTR (107309076): cystic fibrosis transmembrane conductance regulator [K05031; EC 5.6.1.6]
* CDK4 (107325825): cyclin-dependent kinase 4 isoform X2 [K02089; EC 2.7.11.22]
* YBX3 (107319312): Y-box-binding protein 3 [K06099]
* PCNA (107323623): proliferating cell nuclear antigen [K04802]
* CCND1 (107314428): G1/S-specific cyclin-D1 [K04503]
* ERBB2 (107325215): receptor tyrosine-protein kinase erbB-2 [K05083; EC 2.7.10.1]
* RUNX1 (107323234): runt-related transcription factor 1 isoform X1 [K08367]
* HSPA4 (107320051): heat shock 70 kDa protein 4 [K09489]
* NHERF1 (107322366): Na(+)/H(+) exchange regulatory cofactor NHE-RF1 [K13365]
* EZR (107311637): ezrin [K08007]
* RDX (107308347): radixin isoform X1 [K05762]
* MSN (107312557): moesin isoform X1 [K05763]
* PRKCE (107311186): protein kinase C epsilon type isoform X1 [K18050; EC 2.7.11.13]
* ACTG1 (107322234): actin, cytoplasmic 2 [K05692]
* ACTB (107320606): actin, cytoplasmic 1 [K05692]
* 107318625: actin, cytoplasmic type 5 [K05692]
* CACNA1D (107319871): voltage-dependent L-type calcium channel subunit alpha-1D isoform X1 [K04851]
* MAP3K5 (107311662): mitogen-activated protein kinase kinase kinase 5 [K04426; EC 2.7.11.25]
* 107307804: dual specificity mitogen-activated protein kinase kinase 7-like [K04431; EC 2.7.12.2]
* SRC (107322939): proto-oncogene tyrosine-protein kinase Src [K05704; EC 2.7.10.2]
* 107316499: hematopoietic lineage cell-specific protein [K06106]
* CTTN (107314464): src substrate cortactin isoform X1 [K06106]
* ACTR2 (107310682): actin-related protein 2 [K17260]
* ACTR3B (107308761): actin-related protein 3B [K18584]
* ACTR3 (107316929): actin-related protein 3 [K18584]
* ARPC1A (107320628): actin-related protein 2/3 complex subunit 1A [K05757]
* ARPC1B (107320629): actin-related protein 2/3 complex subunit 1B [K05757]
* ARPC2 (107316961): actin-related protein 2/3 complex subunit 2 [K05758]
* ARPC3 (107321136): actin-related protein 2/3 complex subunit 3 [K05756]
* ARPC4 (107319804): actin-related protein 2/3 complex subunit 4 [K05755]
* ARPC5 (107317208): actin-related protein 2/3 complex subunit 5 [K05754]
* ARPC5L (107321946): actin-related protein 2/3 complex subunit 5-like protein [K05754]
* WHAMM (107318730): WASP homolog-associated protein with actin, membranes and microtubules [K20479]
* WAS (107307196): wiskott-Aldrich syndrome protein [K05747]
* PRKACB (107317471): cAMP-dependent protein kinase catalytic subunit beta isoform X1 [K04345; EC 2.7.11.11]
* ARHGEF18 (107325510): rho guanine nucleotide exchange factor 18 isoform X1 [K21066]
* ROCK1 (107310033): rho-associated protein kinase 1 isoform X2 [K04514; EC 2.7.11.39]
* ROCK2 (107312208): rho-associated protein kinase 2 isoform X1 [K17388; EC 2.7.11.39]
* MYL2 (107321507): myosin regulatory light chain 2, ventricular/cardiac muscle isoform [K10351]
* EPB41L4B (107309464): band 4.1-like protein 4B isoform X1 [K21111]
* STK11 (107325449): serine/threonine-protein kinase STK11 isoform X1 [K07298; EC 2.7.11.1]
* PRKAA1 (107305860): 5'-AMP-activated protein kinase catalytic subunit alpha-1 [K07198; EC 2.7.11.31]
* PRKAA2 (107317703): 5'-AMP-activated protein kinase catalytic subunit alpha-2 isoform X1 [K07198; EC 2.7.11.31]
* PRKAB2 (107317110): 5'-AMP-activated protein kinase subunit beta-2 isoform X1 [K07199]
* PRKAB1 (107321393): 5'-AMP-activated protein kinase subunit beta-1 [K07199]
* PRKAG2 (107308766): 5'-AMP-activated protein kinase subunit gamma-2 isoform X1 [K07200]
* PRKAG3 (107317021): 5'-AMP-activated protein kinase subunit gamma-3 isoform X1 [K07200]
* PRKAG1 (107325757): 5'-AMP-activated protein kinase subunit gamma-1 [K07200]
* MYH9 (107313708): myosin-9 [K10352]
* MYH11 (107320663): myosin-11 isoform X1 [K10352]
* MYH10 (107322116): myosin-10 isoform X1 [K10352]
* MYL9 (107322805): myosin regulatory light polypeptide 9 [K12755]
* 107310048: myosin regulatory light chain 2, smooth muscle minor isoform [K12757]
* IGSF5 (107323567): immunoglobulin superfamily member 5 [K06786]
* MAGI1 (107319886): membrane-associated guanylate kinase, WW and PDZ domain-containing protein 1 isoform X1 [K05631]
* SYNPO (107320154): synaptopodin [K21112]
* ACTN1 (107314914): alpha-actinin-1 isoform X1 [K05699]
* MICALL2 (107320759): MICAL-like protein 2 isoform X1 [K21068]
* RAB8A (107325492): ras-related protein Rab-8A [K07901]
* RAB8B (107318470): ras-related protein Rab-8B isoform X1 [K07902]
* RAPGEF6 (107320073): rap guanine nucleotide exchange factor 6 isoform X1 [K08020]
* RAP1A (107324916): ras-related protein Rap-1A [K04353]
* ITGB1 (107308921): integrin beta-1 precursor [K05719]
* AFDN (107311463): afadin isoform X1 [K05702]
* TJP2 (107306172): tight junction protein ZO-2 isoform X1 [K06098]
* RAPGEF2 (107313022): rap guanine nucleotide exchange factor 2 isoform X7 [K08018]
* RAP2C (107312738): ras-related protein Rap-2c [K07839]
* OCEL1 (107325457): occludin/ELL domain-containing protein 1 [K17291]
* MARVELD2 (107306667): MARVEL domain-containing protein 2 [K17291]
* 107315109: tubulin alpha-2 chain [K07374]
* 107315114: tubulin alpha-4 chain [K07374]
* 107312307: tubulin alpha-8 chain-like [K07374]
* 107312375: tubulin alpha-3 chain isoform X1 [K07374]
* 107324657: tubulin alpha-8 chain [K07374]
* 107318417: tubulin alpha-3 chain [K07374]
* 107316923: tubulin alpha chain isoform X1 [K07374]
* 107325742: tubulin alpha-1A chain [K07374]
* 107325743: tubulin alpha-1C chain [K07374]
